Pathway: naloxone pharmacodynamics pathway
Species: Canis lupus familiaris
Database: Rat Genome Database Pathway Ontology annotations
Description: The pathway of naloxone-target interaction and of the biochemical or physiological responses to drug. Naloxone is a mu-opioid receptor competitive antagonist. Genetic variations can cause differences in the response of the organism to the drug.
Identifier: PW:0002284
Parent terms: is a naloxone drug pathway
Evidence codes: ISO sequence orthology

Genes annotated directly: ISO from SMPDB (29):
- GRIN3A (glutamate ionotropic receptor NMDA type subunit 3A)
- SLC6A3 (solute carrier family 6 member 3)
- OPRM1 (opioid receptor mu 1)
- KCND2 (potassium voltage-gated channel subfamily D member 2)
- CHRNA4 (cholinergic receptor nicotinic alpha 4 subunit)
- CACNA2D2 (calcium voltage-gated channel auxiliary subunit alpha2delta 2)
- SCN10A (sodium voltage-gated channel alpha subunit 10)
- HTR1A (5-hydroxytryptamine receptor 1A)
- ADRA1A (adrenoceptor alpha 1A)
- ATP1A4 (ATPase Na+/K+ transporting subunit alpha 4)
- ATP1A3 (ATPase Na+/K+ transporting subunit alpha 3)
- KCNIP2 (potassium voltage-gated channel interacting protein 2)
- ATP1B2 (ATPase Na+/K+ transporting subunit beta 2)
- SLC6A4 (solute carrier family 6 member 4)
- PCSK2 (proprotein convertase subtilisin/kexin type 2)
- ATP1B4 (ATPase Na+/K+ transporting family member beta 4)
- ATP1B3 (ATPase Na+/K+ transporting subunit beta 3)
- ATP1B1 (ATPase Na+/K+ transporting subunit beta 1)
- GRIN2A (glutamate ionotropic receptor NMDA type subunit 2A)
- SCN1B (sodium voltage-gated channel beta subunit 1)
- CACNA1A (calcium voltage-gated channel subunit alpha1 A)
- ATP1A1 (ATPase Na+/K+ transporting subunit alpha 1)
- DRD1 (dopamine receptor D1)
- SLC6A2 (solute carrier family 6 member 2)
- GRIN1 (glutamate ionotropic receptor NMDA type subunit 1)
- POMC (proopiomelanocortin)
- CACNB1 (calcium voltage-gated channel auxiliary subunit beta 1)
- CHRNB2 (cholinergic receptor nicotinic beta 2 subunit)
- FXYD2 (FXYD domain containing ion transport regulator 2)
